A KEGG organism pathway
Organism: Thermoplasma volcanium (Prokaryotes > Archaea > Thermoplasmatota > Thermoplasma)
Derived from the reference map by orthology, which does not show that the pathway is active here.

Reactions:
5-Oxopentanoate <=> Glutarate. 5-Oxopentanoate + NAD+ + H2O <=> Glutarate + NADH + H+ (R02401, EC 1.2.1.20). Catalysed by succinate-semialdehyde dehydrogenase / glutarate-semialdehyde dehydrogenase: TVG1347387.
Acetoacetyl-CoA => Acetyl-CoA. 2 Acetyl-CoA <=> CoA + Acetoacetyl-CoA (R00238, EC 2.3.1.9). Catalysed by acetyl-CoA C-acetyltransferase: TVG0067506, TVG0142182, TVG0643747, TVG1323003.
Enzyme N6-(dihydrolipoyl)lysine => Enzyme N6-(lipoyl)lysine. Enzyme N6-(dihydrolipoyl)lysine + NAD+ <=> Enzyme N6-(lipoyl)lysine + NADH + H+ (R07618, EC 1.8.1.4). Catalysed by dihydrolipoyl dehydrogenase: TVG0102621, TVG1458424.

This pathway is Lysine degradation - Thermoplasma volcanium.
KEGG pathway tvo00310
Class: Metabolism > Amino acid metabolism
